EMBL GEMs Paraburkholderia acidipaludis NBRC 101816: Histidine metabolism
Organism: Paraburkholderia acidipaludis NBRC 101816
17 reactions and 20 genes.
The model file names no subsystems; reactions are grouped by the subsystem or pathway that their identifiers have in BiGG, VMH, KEGG or MetaCyc, so a group may be only a fragment of its pathway.

- Allantoate + H2O <=> (-)-Ureidoglycolate + Urea in the cytosol. Allantoate amidinohydrolase  reversible (EC 3.5.3.4), encoded by WP_027793735.1.
- ATP + Alpha-D-Ribose 5-phosphate <=> AMP + H+ + 5-Phospho-alpha-D-ribose 1-diphosphate in the cytosol. Phosphoribosylpyrophosphate synthetase (EC 2.7.6.1), encoded by WP_027795928.1.
- ATP + 5-Phospho-alpha-D-ribose 1-diphosphate => Diphosphate + 1-(5-Phosphoribosyl)-ATP in the cytosol. ATP phosphoribosyltransferase (EC 2.4.2.17), encoded by WP_027797345.1.
- H2O + 1-(5-Phosphoribosyl)-ATP => H+ + Diphosphate + 1-(5-Phosphoribosyl)-AMP in the cytosol. Phosphoribosyl-ATP pyrophosphatase (EC 3.6.1.31), encoded by WP_027797353.1.
- H2O + 1-(5-Phosphoribosyl)-AMP => 1-(5-Phosphoribosyl)-5-[(5-phosphoribosylamino)methylideneamino]imidazole-4-carboxamide in the cytosol. Phosphoribosyl-AMP cyclohydrolase (EC 3.5.4.19), encoded by WP_027797352.1.
- 1-(5-Phosphoribosyl)-5-[(5-phosphoribosylamino)methylideneamino]imidazole-4-carboxamide <=> 5-[(5-phospho-1-deoxyribulos-1-ylamino)methylideneamino]-1-(5-phosphoribosyl)imidazole-4-carboxamide in the cytosol. 1-(5-phosphoribosyl)-5-[(5-phosphoribosylamino)methylideneamino)imidazole-4-carboxamide isomerase (EC 5.3.1.16), encoded by WP_027797350.1.
- L-Glutamine + 5-[(5-phospho-1-deoxyribulos-1-ylamino)methylideneamino]-1-(5-phosphoribosyl)imidazole-4-carboxamide => 5-Amino-1-(5-Phospho-D-ribosyl)imidazole-4-carboxamide + D-erythro-1-(Imidazol-4-yl)glycerol 3-phosphate + L-Glutamate + H+ in the cytosol. Imidazole-glycerol-3-phosphate synthase (EC 4.1.3.-), encoded by WP_027797349.1 and WP_027797351.1.
- D-erythro-1-(Imidazol-4-yl)glycerol 3-phosphate => H2O + 3-(Imidazol-4-yl)-2-oxopropyl phosphate in the cytosol. Imidazoleglycerol-phosphate dehydratase (EC 4.2.1.19), encoded by WP_027797348.1.
- L-Glutamate + 3-(Imidazol-4-yl)-2-oxopropyl phosphate => 2-Oxoglutarate + L-Histidinol phosphate in the cytosol. Histidinol-phosphate transaminase (EC 2.6.1.9), encoded by WP_027795343.1 or WP_027795931.1 or WP_027797347.1.
- H2O + L-Histidinol phosphate => L-Histidinol + Phosphate in the cytosol. Histidinol-phosphatase (EC 3.1.3.15), encoded by WP_027794309.1.
- H2O + L-Histidinol + 2 NAD+ => 3 H+ + L-Histidine + 2 NADH in the cytosol. Histidinol dehydrogenase (EC 1.1.1.23), encoded by WP_027797346.1.
- L-Histidine => Ammonium + Urocanate in the cytosol. Histidase r (EC 4.3.1.3), encoded by WP_027793768.1.
- H2O + Urocanate => 4-Imidazolone-5-propanoate in the cytosol. Urocanase (EC 4.2.1.49), encoded by WP_027794041.1 or WP_027796018.1.
- H2O + 4-Imidazolone-5-propanoate => H+ + N-Formimidoyl-L-glutamate in the cytosol. Imidazolonepropionase (EC 3.5.2.7), encoded by WP_027794043.1.
- H+ + H2O + N-Formimidoyl-L-glutamate => L-Glutamate + Formamide in the cytosol. Formimidoylglutamase (EC 3.5.3.8), no gene assigned.
- 2 H+ + H2O + N-Formimidoyl-L-glutamate => Ammonia + N-Formyl-L-glutamate in the cytosol. FORGLUIH (EC 3.5.3.13), encoded by WP_027794044.1.
- H2O + N-Formyl-L-glutamate => Formate + L-Glutamate + 2 H+ in the cytosol. N-Formyl-L-glutamate amidohydrolase (EC 3.5.1.68), encoded by WP_027794045.1.

Genes: WP_027793735.1, WP_027797345.1, WP_027794044.1, WP_027793768.1, WP_027797346.1, WP_027794309.1, WP_027795343.1, WP_027795931.1, WP_027797347.1, WP_027797349.1, WP_027797351.1, WP_027797348.1, WP_027794043.1, WP_027794045.1, WP_027797352.1, WP_027797353.1, WP_027797350.1, WP_027795928.1, WP_027794041.1, WP_027796018.1